Biosynthesis of various antibiotics - Flavobacterium panici
KEGG pathway fpb00998
Organism: Flavobacterium panici (Prokaryotes > Bacteria > Bacteroidota > Flavobacterium)
Projected from a reference pathway through KEGG orthologs, so not all of it need apply to this organism.
Class: Metabolism > Biosynthesis of other secondary metabolites

Reactions
Anthraniloyl-CoA => 2-Methylquinolin-4-ol. Anthraniloyl-CoA + 2 Malonyl-CoA <=> 2-Methylquinolin-4-ol + 3 CO2 + 3 CoA (R12049, EC 2.3.1.-). Catalysed by acyl carrier protein: NLJ00_05850, NLJ00_05920, NLJ00_06150.
O-Phospho-L-serine => N-[(2S)-2-Amino-2-carboxyethyl]-L-glutamate. O-Phospho-L-serine + L-Glutamate <=> N-[(2S)-2-Amino-2-carboxyethyl]-L-glutamate + Orthophosphate (R11705, EC 2.5.1.140). Catalysed by N-(2-amino-2-carboxyethyl)-L-glutamate synthase: sbnA (NLJ00_11300).
